Organism: Agromyces albus. Proteins placed by automatic annotation (unreviewed entries).

Sub-pathway: (S)-tetrahydrodipicolinate from L-aspartate
Step 1 of 4: aspartate kinase (EC 2.7.2.4). Genes: ESP51_05115 (A0A4Q2L2D0)
  L-aspartate + ATP = 4-phospho-L-aspartate + ADP [RHEA:23776]
Step 2 of 4: aspartate-semialdehyde dehydrogenase (EC 1.2.1.11). Genes: asd (ESP51_05110, A0A4Q2L2C8)
  L-aspartate 4-semialdehyde + phosphate + NADP(+) = 4-phospho-L-aspartate + NADPH + H(+) [RHEA:24284]
Step 3 of 4: 4-hydroxy-tetrahydrodipicolinate synthase (EC 4.3.3.7). Genes: dapA (ESP51_17485, A0A4Q2KUS6)
  L-aspartate 4-semialdehyde + pyruvate = (2S,4S)-4-hydroxy-2,3,4,5-tetrahydrodipicolinate + H2O + H(+) [RHEA:34171]
Step 4 of 4: 4-hydroxy-tetrahydrodipicolinate reductase (EC 1.17.1.8). Genes: dapB (ESP51_17445, A0A4Q2KQ65)
  (S)-2,3,4,5-tetrahydrodipicolinate + NAD(+) + H2O = (2S,4S)-4-hydroxy-2,3,4,5-tetrahydrodipicolinate + NADH + H(+) [RHEA:35323]
  (S)-2,3,4,5-tetrahydrodipicolinate + NADP(+) + H2O = (2S,4S)-4-hydroxy-2,3,4,5-tetrahydrodipicolinate + NADPH + H(+) [RHEA:35331]

Sub-pathway: LL-2,6-diaminopimelate from (S)-tetrahydrodipicolinate (succinylase route)
Step 1 of 3: 2,3,4,5-tetrahydropyridine-2,6-dicarboxylate N-succinyltransferase (EC 2.3.1.117). Genes: dapD (ESP51_16120, A0A4V1QWZ1)
  (S)-2,3,4,5-tetrahydrodipicolinate + succinyl-CoA + H2O = (S)-2-succinylamino-6-oxoheptanedioate + CoA [RHEA:17325]

Sub-pathway: DL-2,6-diaminopimelate from LL-2,6-diaminopimelate
Step 1 of 1: diaminopimelate epimerase (EC 5.1.1.7). Genes: dapF (ESP51_17275, A0A4Q2KSD5)
  (2S,6S)-2,6-diaminopimelate = meso-2,6-diaminopimelate [RHEA:15393]

Sub-pathway: L-lysine from DL-2,6-diaminopimelate
Step 1 of 1: diaminopimelate decarboxylase (EC 4.1.1.20). Genes: lysA (ESP51_19320, A0A4Q2KRK4)
  meso-2,6-diaminopimelate + H(+) = L-lysine + CO2 [RHEA:15101]

Pathway: L-lysine biosynthesis via DAP pathway (amino-acid biosynthesis) in Agromyces albus.
